MapMan bin: Vesicle trafficking > exocytic trafficking > secretory vesicle trafficking > ECHIDNA-YIP trafficking complex > component YIP5
Species: Populus trichocarpa
Database: MapMan bin assignment (PLAZA 5.0)
Identifier: 22.5.3.2.3
Parent bin: Vesicle trafficking > exocytic trafficking > secretory vesicle trafficking > ECHIDNA-YIP trafficking complex

Genes assigned to this bin (2):
- LOC7473296 (uncharacterized LOC7473296)
- LOC18098793 (uncharacterized LOC18098793)
